EMBL GEMs Geoalkalibacter ferrihydriticus DSM 17813: Transport, Outer Membrane
Organism: Geoalkalibacter ferrihydriticus DSM 17813
21 reactions and 10 genes.
The model file names no subsystems; reactions are grouped by the subsystem or pathway that their identifiers have in BiGG, VMH, KEGG or MetaCyc, so a group may be only a fragment of its pathway.

1. 2-oxobutanoate transport via diffusion (extracellular to periplasm)
   2-Oxobutanoate [extracellular space] <=> 2-Oxobutanoate [periplasm]
   Genes: WP_040095461.1 or WP_040100047.1

2. 3-methylbutanoic acid transport via diffusion (extracellular to periplasm)
   3-Methylbutanoic acid [extracellular space] <=> 3-Methylbutanoic acid [periplasm]
   Genes: WP_040095461.1 or WP_040100047.1

3. 3OXOADPt LPAREN ex RPAREN
   3-Oxoadipate [extracellular space] <=> 3-Oxoadipate [periplasm]

4. 4-hydroxybenzaldehyde transport via diffusion (extracellular to periplasm)
   4-Hydroxybenzaldehyde [extracellular space] <=> 4-Hydroxybenzaldehyde [periplasm]
   Genes: WP_040095461.1 or WP_040100047.1

5. 4-Hydroxybenzoate transport (extracellular)
   4-Hydroxybenzoate [extracellular space] <=> 4-Hydroxybenzoate [periplasm]
   Genes: WP_040095461.1 or WP_040100047.1

6. Arsenate transporter (extracellular to periplasm)
   Arsenate [extracellular space] <=> Arsenate [periplasm]
   Genes: WP_040095461.1 or WP_040100047.1

7. Butanol transport via diffusion (extracellular to periplasm)
   Butanol [extracellular space] <=> Butanol [periplasm]
   Genes: WP_040095461.1 or WP_040100047.1

8. Benzoate transport via diffusion (extracellular to periplasm)
   Benzoate [extracellular space] <=> Benzoate [periplasm]
   Genes: WP_040095461.1 or WP_040100047.1

9. Fe-enterobactin transport via ton system (extracellular)
   Fe-enterobactin [extracellular space] + H+ [periplasm] => H+ [cytosol] + Fe-enterobactin [periplasm]

10. Guanine transport via diffusion (extracellular to periplasm)
   Guanine [extracellular space] <=> Guanine [periplasm]
   Genes: WP_040095461.1 or WP_040100047.1

11. 4-hydroxyphenylacetate transport via diffusion (extracellular to periplasm)
   4-Hydroxyphenylacetate [extracellular space] <=> 4-Hydroxyphenylacetate [periplasm]

12. Isobutyrate transport via diffusion (extracellular to periplasm)
   Isobutyrate [extracellular space] <=> Isobutyrate [periplasm]
   Genes: WP_040095461.1 or WP_040100047.1

13. Nitrogen exchange, diffusion (extra-organism to periplasm)
   Nitrogen [extracellular space] <=> Nitrogen [periplasm]
   Genes: WP_040095461.1 or WP_040100047.1

14. Oxalate:Formate antiporter (extracellular to periplasm)
   Oxalate [extracellular space] <=> Oxalate [periplasm]
   Genes: WP_040095461.1 or WP_040100047.1

15. Propanol transport via diffusion (extracellular to periplasm)
   1-Propanol [extracellular space] <=> 1-Propanol [periplasm]
   Genes: WP_040095461.1 or WP_040100047.1

16. Salmochelin S4 Fe III transport via ton system extracellular
   H+ [periplasm] + Salmochelin-S4-Fe-III [extracellular space] => H+ [cytosol] + Salmochelin-S4-Fe-III [periplasm]
   Genes: WP_040096957.1 and WP_040097295.1 and WP_040097297.1 and WP_052446419.1

17. Toluene  outer membrane porin transport
   Toluene [extracellular space] <=> Toluene [periplasm]
   Genes: WP_040095461.1 or WP_040100047.1

18. Novobiocin transport via diffusion (extracellular to periplasm)
   Novobiocin [extracellular space] <=> Novobiocin [periplasm]
   Genes: none (spontaneous)

19. Novobiocin transport via TolC system
   H+ [periplasm] + Novobiocin [periplasm] => H+ [cytosol] + Novobiocin [extracellular space]
   Genes: (WP_040096843.1 and WP_040096845.1 and WP_040100791.1) or (WP_040096843.1 and WP_040100791.1 and WP_082048066.1)

20. Rifampin transport via diffusion (extracellular to periplasm)
   Rifampin [extracellular space] <=> Rifampin [periplasm]
   Genes: none (spontaneous)

21. Rifampin transport via TolC system
   H+ [periplasm] + Rifampin [periplasm] => H+ [cytosol] + Rifampin [extracellular space]
   Genes: (WP_040096843.1 and WP_040096845.1 and WP_040100791.1) or (WP_040096843.1 and WP_040100791.1 and WP_082048066.1)